Organism: Prunus avium. Proteins placed by automatic annotation (unreviewed entries).

Sub-pathway: CO(2) and NH(3) from urea (urease route)
Step 1 of 1: urease (EC 3.5.1.5). Genes: LOC110753120 (A0A6P5S205)
  urea + 2 H2O + H(+) = hydrogencarbonate + 2 NH4(+) [RHEA:20557]

Pathway: urea degradation (nitrogen metabolism) in Prunus avium.
